Organism: Beggiatoa leptomitoformis D-402, genome GCF_001305575.3 (Gammaproteobacteria); 5 of 5 orthologous groups of one pathway present.

- GcvP1, Glycine cleavage system protein P (pyridoxal-binding), N-terminal domain (COG0403; EC 1.4.4.2): AL038_RS13395 (WP_062153607.1, 452 aa)
  N(6)-[(R)-lipoyl]-L-lysyl-[glycine-cleavage complex H protein] + glycine + H(+) = N(6)-[(R)-S(8)-aminomethyldihydrolipoyl]-L-lysyl-[glycine-cleavage complex H protein] + CO2
- GcvP2, Glycine cleavage system protein P (pyridoxal-binding), C-terminal domain (COG1003; EC 1.4.4.2): AL038_RS15535 (WP_062154353.1, 479 aa)
  N(6)-[(R)-lipoyl]-L-lysyl-[glycine-cleavage complex H protein] + glycine + H(+) = N(6)-[(R)-S(8)-aminomethyldihydrolipoyl]-L-lysyl-[glycine-cleavage complex H protein] + CO2
- GcvT, Glycine cleavage system protein T (aminomethyltransferase) (COG0404; EC 2.1.2.10): AL038_RS13405 (WP_062153612.1, 368 aa)
  N(6)-[(R)-S(8)-aminomethyldihydrolipoyl]-L-lysyl-[protein] + (6S)-5,6,7,8-tetrahydrofolate = N(6)-[(R)-dihydrolipoyl]-L-lysyl-[protein] + (6R)-5,10-methylene-5,6,7,8-tetrahydrofolate + NH4(+)
- GcvH, Glycine cleavage system protein H (lipoate-binding) (COG0509): AL038_RS13400 (WP_062153610.1, 130 aa)
- Lpd, Dihydrolipoyl dehydrogenase (COG1249; EC 1.8.1.4): AL038_RS03300 (WP_062148994.1, 472 aa), AL038_RS03475 (WP_062149089.1, 582 aa), AL038_RS06155 (WP_062150481.1, 464 aa), AL038_RS17290 (WP_062154954.1, 711 aa)
  N(6)-[(R)-dihydrolipoyl]-L-lysyl-[protein] + NAD(+) = N(6)-[(R)-lipoyl]-L-lysyl-[protein] + NADH + H(+)

Pathway or system: Glycine cleavage.
